5-phospho-alpha-D-ribose 1-diphosphate biosynthesis in Agrilus planipennis

Class: Metabolic intermediate biosynthesis. Proteins placed by automatic annotation (unreviewed entries).

Sub-pathway: 5-phospho-alpha-D-ribose 1-diphosphate from D-ribose 5-phosphate (route I)
Step 1 of 1: ribose-phosphate diphosphokinase (EC 2.7.6.1). Genes: LOC108742332 (A0A1W4XA65)
  D-ribose 5-phosphate + ATP = 5-phospho-alpha-D-ribose 1-diphosphate + AMP + H(+) [RHEA:15609]
